Iron-sulfur cluster biosynthesis in Mucilaginibacter pallidiroseus

Class: Cofactor biosynthesis. Proteins placed by automatic annotation (unreviewed entries).

Member: cysteine desulfurase (EC 2.8.1.7). Genes: iscS (FPZ43_04145, A0A563UJV5)
  (sulfur carrier)-H + L-cysteine = (sulfur carrier)-SH + L-alanine [RHEA:43892]
